Organism: Halarcobacter ebronensis. Proteins placed by automatic annotation (unreviewed entries).

Sub-pathway: L-homoserine from L-aspartate
Step 1 of 3: aspartate kinase (EC 2.7.2.4). Genes: CRV07_04140 (A0A4Q1ARI5), CRV07_11940 (A0A4Q1AVK1)
  L-aspartate + ATP = 4-phospho-L-aspartate + ADP [RHEA:23776]
Step 2 of 3: aspartate-semialdehyde dehydrogenase (EC 1.2.1.11). Genes: asd (CRV07_02985, A0A4Q1AMW4)
  L-aspartate 4-semialdehyde + phosphate + NADP(+) = 4-phospho-L-aspartate + NADPH + H(+) [RHEA:24284]
Step 3 of 3: homoserine dehydrogenase (EC 1.1.1.3). Genes: CRV07_01525 (A0A4Q1AU09)
  L-homoserine + NADP(+) = L-aspartate 4-semialdehyde + NADPH + H(+) [RHEA:15761]

Sub-pathway: L-methionine from L-homocysteine (MetE route)
Step 1 of 1: 5-methyltetrahydropteroyltriglutamate--homocysteine S-methyltransferase (EC 2.1.1.14). Genes: metE (CRV07_06205, A0A4Q1AS48)
  5-methyltetrahydropteroyltri-L-glutamate + L-homocysteine = tetrahydropteroyltri-L-glutamate + L-methionine [RHEA:21196]

Sub-pathway: L-methionine from L-homocysteine (MetH route)
Step 1 of 1: methionine synthase (EC 2.1.1.13). Genes: metH (CRV07_01880, A0A4Q1AV82)
  (6S)-5-methyl-5,6,7,8-tetrahydrofolate + L-homocysteine = (6S)-5,6,7,8-tetrahydrofolate + L-methionine [RHEA:11172]

Sub-pathway: O-acetyl-L-homoserine from L-homoserine
Step 1 of 1: homoserine O-acetyltransferase (EC 2.3.1.31). Genes: metXA (CRV07_10515, A0A4Q1AM13), metAA (CRV07_05105, A0A4Q1AYL2)
  L-homoserine + acetyl-CoA = O-acetyl-L-homoserine + CoA [RHEA:13701]

Pathway: L-methionine biosynthesis via de novo pathway (amino-acid biosynthesis) in Halarcobacter ebronensis.
